Organism: Mycolicibacterium neworleansense. Proteins placed by automatic annotation (unreviewed entries).

Member: 3-(3-hydroxy-phenyl)propanoic acid hydroxylase (EC 1.14.13.127). Genes: mhpA (BN2156_00073, A0A0H5RGV2)
  3-(3-hydroxyphenyl)propanoate + NADH + O2 + H(+) = 3-(2,3-dihydroxyphenyl)propanoate + NAD(+) + H2O [RHEA:24785]
  (2E)-3-(3-hydroxyphenyl)prop-2-enoate + NADH + O2 + H(+) = (2E)-3-(2,3-dihydroxyphenyl)prop-2-enoate + NAD(+) + H2O [RHEA:27846]
Member: 3-carboxyethylcatechol 2,3-dioxygenase (EC 1.13.11.16). Genes: mhpB (BN2156_00074, A0A0H5RWW9)
  (2E)-3-(2,3-dihydroxyphenyl)prop-2-enoate + O2 = (2Z,4E,7E)-2-hydroxy-6-oxonona-2,4,7-trienedioate + H(+) [RHEA:25054]
  3-(2,3-dihydroxyphenyl)propanoate + O2 = (2Z,4E)-2-hydroxy-6-oxonona-2,4-dienedioate + H(+) [RHEA:23840]

Pathway: 3-phenylpropanoate degradation (aromatic compound metabolism) in Mycolicibacterium neworleansense.
